Cell division > cytokinesis > preprophase microtubule organization > microtubule-based motor protein (Kinesin-14)
Chenopodium quinoa, MapMan bin assignment (MapMan store resource 546)

Identifier: 13.4.1.6
Parent bin: Cell division > cytokinesis > preprophase microtubule organization

Genes assigned to this bin (4):
aur62015634-ra, aur62029238-ra, aur62014616-ra, aur62012585-ra
